Organism: Terribacillus aidingensis. Proteins placed by automatic annotation (unreviewed entries).

Other members. Genes: SAMN05421503_1605 (A0A285NLV4)

Pathway: hopanoid biosynthesis (secondary metabolite biosynthesis) in Terribacillus aidingensis.
